One subsystem of EMBL GEMs Nocardioides halotolerans DSM 19273, a genome-scale metabolic model of Nocardioides halotolerans DSM 19273: 3 reactions and 7 genes.
The model file names no subsystems; reactions are grouped by the subsystem or pathway that their identifiers have in BiGG, VMH, KEGG or MetaCyc, so a group may be only a fragment of its pathway.

reaction | equation | compartment | EC | gene rule | PMID
Fatty acid  CoA ligase  hexadecanoate | ATP + CoA + Hexadecanoate (n-C16:0) -> AMP + Palmitoyl-CoA (n-C16:0CoA) + Diphosphate | cytosol | 6.2.1.3 | WP_028650449.1 or WP_028650574.1 or WP_028651197.1 or WP_028653020.1 or WP_036563480.1 or WP_051247251.1 or WP_051247587.1 | -
Fatty acid  CoA ligase  hexadecenoate | ATP + CoA + Hexadecenoate (n-C16:1) -> AMP + Hexadecenoyl-CoA (n-C16:1CoA) + Diphosphate | cytosol | - | WP_028650449.1 or WP_028653020.1 or WP_036563480.1 or WP_051247587.1 | -
Fatty acid  CoA ligase  octadecenoate | ATP + CoA + Octadecenoate (n-C18:1) -> AMP + Octadecenoyl-CoA (n-C18:1CoA) + Diphosphate | cytosol | - | WP_028650449.1 or WP_028653020.1 or WP_036563480.1 or WP_051247587.1 | -

Genes: WP_028650449.1, WP_028650574.1, WP_028651197.1, WP_028653020.1, WP_036563480.1, WP_051247251.1, WP_051247587.1

Subsystem: Fatty acid activation